One subsystem of EMBL GEMs Croceicoccus mobilis Ery22, a genome-scale metabolic model of Croceicoccus mobilis Ery22: 29 reactions and 7 genes.
The model file names no subsystems; reactions are grouped by the subsystem or pathway that their identifiers have in BiGG, VMH, KEGG or MetaCyc, so a group may be only a fragment of its pathway.

- 3,4-Dihydroxybenzoate [extracellular space] <-> 3,4-Dihydroxybenzoate [periplasm]. 3,4DHBZt2, no gene assigned.
- 3-Methylbutanoic acid [extracellular space] <-> 3-Methylbutanoic acid [periplasm]. 3-methylbutanoic acid transport via diffusion (extracellular to periplasm), encoded by WP_066775119.1 or WP_082922194.1.
- 4-Hydroxybenzaldehyde [extracellular space] <-> 4-Hydroxybenzaldehyde [periplasm]. 4-hydroxybenzaldehyde transport via diffusion (extracellular to periplasm), encoded by WP_066775119.1 or WP_082922194.1.
- 4-Hydroxybenzoate [extracellular space] <-> 4-Hydroxybenzoate [periplasm]. 4-Hydroxybenzoate transport (extracellular), encoded by WP_066775119.1 or WP_082922194.1.
- Arsenate [extracellular space] <-> Arsenate [periplasm]. Arsenate transporter (extracellular to periplasm), encoded by WP_066775119.1 or WP_082922194.1.
- Butanol [extracellular space] <-> Butanol [periplasm]. Butanol transport via diffusion (extracellular to periplasm), encoded by WP_066775119.1 or WP_082922194.1.
- Benzyl alcohol [periplasm] <-> Benzyl alcohol [extracellular space]. Benzyl alcohol transport via diffusion (extraorganism to periplasm), encoded by WP_066775119.1 or WP_082922194.1.
- Benzoate [extracellular space] <-> Benzoate [periplasm]. Benzoate transport via diffusion (extracellular to periplasm), encoded by WP_066775119.1 or WP_082922194.1.
- Deoxyadenosine [extracellular space] <-> Deoxyadenosine [periplasm]. Deoxyadenosine transport via diffusion (extracellular to periplasm), no gene assigned.
- Deoxycytidine [extracellular space] <-> Deoxycytidine [periplasm]. Deoxycytidine transport via diffusion (extracellular to periplasm), no gene assigned.
- Dodecanoate (n-C12:0) [extracellular space] -> Dodecanoate (n-C12:0) [periplasm]. Fatty acid (dodecanoate) transport via facilitated irreversible diffusion (extracellular to periplasm), encoded by WP_082922065.1.
- Fe-enterobactin [extracellular space] + H+ [periplasm] -> H+ [cytosol] + Fe-enterobactin [periplasm]. Fe-enterobactin transport via ton system (extracellular), no gene assigned.
- Guanine [extracellular space] <-> Guanine [periplasm]. Guanine transport via diffusion (extracellular to periplasm), encoded by WP_066775119.1 or WP_082922194.1.
- Hexadecanoate (n-C16:0) [extracellular space] -> Hexadecanoate (n-C16:0) [periplasm]. Hexadecanoate transport via facilitated irreversible diffusion (extracellular to periplasm), encoded by WP_082922065.1.
- Hexadecenoate (n-C16:1) [extracellular space] -> Hexadecenoate (n-C16:1) [periplasm]. Hexadecenoate transport via facilitated irreversible diffusion (extracellular to periplasm), encoded by WP_082922065.1.
- 4-Hydroxyphenylacetate [extracellular space] <-> 4-Hydroxyphenylacetate [periplasm]. 4-hydroxyphenylacetate transport via diffusion (extracellular to periplasm), encoded by WP_066770811.1.
- Isobutyrate [extracellular space] <-> Isobutyrate [periplasm]. Isobutyrate transport via diffusion (extracellular to periplasm), encoded by WP_066775119.1 or WP_082922194.1.
- Octadecanoate (n-C18:0) [extracellular space] -> Octadecanoate (n-C18:0) [periplasm]. Octadecanoate transport via facilitated irreversible diffusion (extracellular to periplasm), encoded by WP_082922065.1.
- Octadecenoate (n-C18:1) [extracellular space] -> Octadecenoate (n-C18:1) [periplasm]. Octadecenoate (n-C18:1) transport via facilitated irreversible diffusion (extracellular to periplasm), encoded by WP_082922065.1.
- Oxalate [extracellular space] <-> Oxalate [periplasm]. Oxalate:Formate antiporter (extracellular to periplasm), encoded by WP_066775119.1 or WP_082922194.1.
- H+ [periplasm] + Salmochelin-S4-Fe-III [extracellular space] -> H+ [cytosol] + Salmochelin-S4-Fe-III [periplasm]. Salmochelin S4 Fe III transport via ton system extracellular, no gene assigned.
- Toluene [extracellular space] <-> Toluene [periplasm]. Toluene  outer membrane porin transport, encoded by WP_066775119.1 or WP_082922194.1.
- Tetradecanoate (n-C14:0) [extracellular space] -> Tetradecanoate (n-C14:0) [periplasm]. Tetradecanoate transport via facilitated irreversible diffusion (extracellular to periplasm), encoded by WP_082922065.1.
- Tetradecenoate (n-C14:1) [extracellular space] -> Tetradecenoate (n-C14:1) [periplasm]. Tetradecenoate transport via facilitated irreversible diffusion (extracellular to periplasm), encoded by WP_082922065.1.
- Vanillate [extracellular space] <-> Vanillate [periplasm]. Vanillate transport via diffusion  extracellular to periplasm, no gene assigned.
- Novobiocin [extracellular space] <-> Novobiocin [periplasm]. Novobiocin transport via diffusion (extracellular to periplasm), spontaneous (no gene).
- H+ [periplasm] + Novobiocin [periplasm] -> H+ [cytosol] + Novobiocin [extracellular space]. Novobiocin transport via TolC system, encoded by WP_066776958.1 and WP_066776961.1 and WP_082922354.1.
- Rifampin [extracellular space] <-> Rifampin [periplasm]. Rifampin transport via diffusion (extracellular to periplasm), spontaneous (no gene).
- H+ [periplasm] + Rifampin [periplasm] -> H+ [cytosol] + Rifampin [extracellular space]. Rifampin transport via TolC system, encoded by WP_066776958.1 and WP_066776961.1 and WP_082922354.1.

Subsystem: Transport, Outer Membrane